Disease: developmental and epileptic encephalopathy 25
Species: Mus musculus
Database: Rat Genome Database disease ontology annotations
Description: A developmental and epileptic encephalopathy characterized by onset in early infancy of refractory seizures, global developmental delay with intellectual disability, persistent neurologic symptoms, and dental anomalies that has material basis in homozygous or compound heterozygous mutation in the SLC13A5 gene on chromosome 17p13.
Identifier: DOID:0080453
Synonyms: DEE25; developmental and epileptic encephalopathy 25 with amelogenesis imperfecta; early infantile epileptic encephalopathy 25; early infantile epileptic encephalopathy 25 with amelogenesis imperfecta; EIEE25; SLC13A5 citrate transporter disorder
Parent terms: is a early infantile epileptic encephalopathy; is a autosomal recessive disease; is a developmental and epileptic encephalopathy
Evidence codes: ISO sequence orthology

Genes annotated directly (1):
- Slc13a5 (solute carrier family 13 (sodium-dependent citrate transporter), member 5): ISO from OMIM; ISO from ClinVar PMID:16199547
